IMP biosynthesis via de novo pathway in Candidatus Micropelagius thuwalensis

Class: Purine metabolism. Proteins placed by automatic annotation (unreviewed entries).

Sub-pathway: IMP from 5-formamido-1-(5-phospho-D-ribosyl)imidazole-4-carboxamide
Step 1 of 1: IMP cyclohydrolase (EC 3.5.4.10); phosphoribosylaminoimidazolecarboxamide formyltransferase (EC 2.1.2.3). Genes: xthA1 (RS24_01515, U2XN02)
  IMP + H2O = 5-formamido-1-(5-phospho-D-ribosyl)imidazole-4-carboxamide [RHEA:18445]
  (6R)-10-formyltetrahydrofolate + 5-amino-1-(5-phospho-beta-D-ribosyl)imidazole-4-carboxamide = 5-formamido-1-(5-phospho-D-ribosyl)imidazole-4-carboxamide + (6S)-5,6,7,8-tetrahydrofolate [RHEA:22192]

Sub-pathway: N(1)-(5-phospho-D-ribosyl)glycinamide from 5-phospho-alpha-D-ribose 1-diphosphate
Step 1 of 2: amidophosphoribosyltransferase (EC 2.4.2.14). Genes: purF (RS24_00560, U2WVL3)
  5-phospho-beta-D-ribosylamine + L-glutamate + diphosphate = 5-phospho-alpha-D-ribose 1-diphosphate + L-glutamine + H2O [RHEA:14905]
Step 2 of 2: phosphoribosylamine--glycine ligase (EC 6.3.4.13). Genes: leuB (RS24_01357, U2W9W6)
  5-phospho-beta-D-ribosylamine + glycine + ATP = N(1)-(5-phospho-beta-D-ribosyl)glycinamide + ADP + phosphate + H(+) [RHEA:17453]

Sub-pathway: N(2)-formyl-N(1)-(5-phospho-D-ribosyl)glycinamide from N(1)-(5-phospho-D-ribosyl)glycinamide (10-formyl THF route)
Step 1 of 1: phosphoribosylglycinamide formyltransferase 1 (EC 2.1.2.2). Genes: purN (RS24_00534, U2WVI8)
  N(1)-(5-phospho-beta-D-ribosyl)glycinamide + (6R)-10-formyltetrahydrofolate = N(2)-formyl-N(1)-(5-phospho-beta-D-ribosyl)glycinamide + (6S)-5,6,7,8-tetrahydrofolate + H(+) [RHEA:15053]

Sub-pathway: 5-amino-1-(5-phospho-D-ribosyl)imidazole from N(2)-formyl-N(1)-(5-phospho-D-ribosyl)glycinamide
Step 1 of 2: phosphoribosylformylglycinamidine synthase (EC 6.3.5.3). Genes: purS (RS24_01092, U2W931), flhB (RS24_01094, U2XTT4)
  N(2)-formyl-N(1)-(5-phospho-beta-D-ribosyl)glycinamide + L-glutamine + ATP + H2O = 2-formamido-N(1)-(5-O-phospho-beta-D-ribosyl)acetamidine + L-glutamate + ADP + phosphate + H(+) [RHEA:17129]
Step 1 of 2: phosphoribosylformylglycinamidine synthase (EC 6.3.5.3); glutaminase (EC 3.5.1.2). Genes: purQ (RS24_01093, U2WR95)
  N(2)-formyl-N(1)-(5-phospho-beta-D-ribosyl)glycinamide + L-glutamine + ATP + H2O = 2-formamido-N(1)-(5-O-phospho-beta-D-ribosyl)acetamidine + L-glutamate + ADP + phosphate + H(+) [RHEA:17129]
  L-glutamine + H2O = L-glutamate + NH4(+) [RHEA:15889]
Step 2 of 2: phosphoribosylformylglycinamidine cyclo-ligase (EC 6.3.3.1). Genes: rlmE (RS24_00533, U2WDE6)
  2-formamido-N(1)-(5-O-phospho-beta-D-ribosyl)acetamidine + ATP = 5-amino-1-(5-phospho-beta-D-ribosyl)imidazole + ADP + phosphate + H(+) [RHEA:23032]

Sub-pathway: 5-amino-1-(5-phospho-D-ribosyl)imidazole-4-carboxylate from 5-amino-1-(5-phospho-D-ribosyl)imidazole (N5-CAIR route)
Step 1 of 2: 5-(carboxyamino)imidazole ribonucleotide synthase (EC 6.3.4.18). Genes: purK (RS24_00767, U2XRS0)
  5-amino-1-(5-phospho-beta-D-ribosyl)imidazole + hydrogencarbonate + ATP = 5-carboxyamino-1-(5-phospho-D-ribosyl)imidazole + ADP + phosphate + 2 H(+) [RHEA:19317]
Step 2 of 2: 5-(carboxyamino)imidazole ribonucleotide mutase (EC 5.4.99.18). Genes: purE (RS24_00766, U2XY09)
  5-carboxyamino-1-(5-phospho-D-ribosyl)imidazole + H(+) = 5-amino-1-(5-phospho-D-ribosyl)imidazole-4-carboxylate [RHEA:13193]

Sub-pathway: 5-amino-1-(5-phospho-D-ribosyl)imidazole-4-carboxamide from 5-amino-1-(5-phospho-D-ribosyl)imidazole-4-carboxylate
Step 1 of 2: phosphoribosylaminoimidazolesuccinocarboxamide synthase (EC 6.3.2.6). Genes: purC (RS24_01091, U2WRB9)
  5-amino-1-(5-phospho-D-ribosyl)imidazole-4-carboxylate + L-aspartate + ATP = (2S)-2-[5-amino-1-(5-phospho-beta-D-ribosyl)imidazole-4-carboxamido]succinate + ADP + phosphate + 2 H(+) [RHEA:22628]
Step 2 of 2: adenylosuccinate lyase (EC 4.3.2.2). Genes: motB (RS24_01090, U2XLU3)
  (2S)-2-[5-amino-1-(5-phospho-beta-D-ribosyl)imidazole-4-carboxamido]succinate = 5-amino-1-(5-phospho-beta-D-ribosyl)imidazole-4-carboxamide + fumarate [RHEA:23920]
  N(6)-(1,2-dicarboxyethyl)-AMP = fumarate + AMP [RHEA:16853]

Sub-pathway: formate from 10-formyl-5,6,7,8-tetrahydrofolate
Step 1 of 1: formyltetrahydrofolate deformylase (EC 3.5.1.10). Genes: purU (RS24_01436, U2WSB2)
  (6R)-10-formyltetrahydrofolate + H2O = (6S)-5,6,7,8-tetrahydrofolate + formate + H(+) [RHEA:19833]
